Thiamine diphosphate biosynthesis in Mycolicibacterium rhodesiae

Class: Cofactor biosynthesis. Proteins placed by automatic annotation (unreviewed entries).

Sub-pathway: 4-amino-2-methyl-5-diphosphomethylpyrimidine from 5-amino-1-(5-phospho-D-ribosyl)imidazole
Step 2 of 3: hydroxymethylpyrimidine kinase (EC 2.7.1.49); phosphooxymethylpyrimidine kinase (EC 2.7.4.7). Genes: BST42_08210 (A0A1X0J195)
  4-amino-5-hydroxymethyl-2-methylpyrimidine + ATP = 4-amino-2-methyl-5-(phosphooxymethyl)pyrimidine + ADP + H(+) [RHEA:23096]
  4-amino-2-methyl-5-(phosphooxymethyl)pyrimidine + ATP = 4-amino-2-methyl-5-(diphosphooxymethyl)pyrimidine + ADP [RHEA:19893]

Sub-pathway: thiamine phosphate from 4-amino-2-methyl-5-diphosphomethylpyrimidine and 4-methyl-5-(2-phosphoethyl)-thiazole
Step 1 of 1: thiamine phosphate synthase (EC 2.5.1.3). Genes: thiE (BST42_08130, A0A1X0IZF9)
  4-methyl-5-(2-phosphooxyethyl)-thiazole + 4-amino-2-methyl-5-(diphosphooxymethyl)pyrimidine + H(+) = thiamine phosphate + diphosphate [RHEA:22328]
  2-[(2R,5Z)-2-carboxy-4-methylthiazol-5(2H)-ylidene]ethyl phosphate + 4-amino-2-methyl-5-(diphosphooxymethyl)pyrimidine + 2 H(+) = thiamine phosphate + CO2 + diphosphate [RHEA:47844]
  2-(2-carboxy-4-methylthiazol-5-yl)ethyl phosphate + 4-amino-2-methyl-5-(diphosphooxymethyl)pyrimidine + 2 H(+) = thiamine phosphate + CO2 + diphosphate [RHEA:47848]

Sub-pathway: thiamine diphosphate from thiamine phosphate
Step 1 of 1: thiamine-phosphate kinase (EC 2.7.4.16). Genes: thiL (BST42_01335, A0A1X0J5S6)
  thiamine phosphate + ATP = thiamine diphosphate + ADP [RHEA:15913]

Not placed at a step:
Member: glycine oxidase (EC 1.4.3.19). Genes: BST42_08135 (A0A1X0IZH6)
  glycine + O2 + H2O = glyoxylate + H2O2 + NH4(+) [RHEA:11532]
Member: phosphomethylpyrimidine synthase (EC 4.1.99.17). Genes: thiC (BST42_08215, A0A1X0IZP0)
  5-amino-1-(5-phospho-beta-D-ribosyl)imidazole + S-adenosyl-L-methionine = 4-amino-2-methyl-5-(phosphooxymethyl)pyrimidine + CO + 5'-deoxyadenosine + formate + L-methionine + 3 H(+) [RHEA:24840]
Member: thiazole synthase (EC 2.8.1.10). Genes: thiG (BST42_08145, A0A1X0J0M2)
  [ThiS sulfur-carrier protein]-C-terminal-Gly-aminoethanethioate + 2-iminoacetate + 1-deoxy-D-xylulose 5-phosphate = [ThiS sulfur-carrier protein]-C-terminal Gly-Gly + 2-[(2R,5Z)-2-carboxy-4-methylthiazol-5(2H)-ylidene]ethyl phosphate + 2 H2O + H(+) [RHEA:26297]
